MapMan bin: Cytoskeleton organisation > nuclear dynamics > nuclear shape determination > CRWN-interacting protein (KAKU4)
Species: Asparagus officinalis
Database: MapMan bin assignment (PLAZA 5.0)
Identifier: 20.4.3.2
Parent bin: Cytoskeleton organisation > nuclear dynamics > nuclear shape determination

Genes assigned to this bin (2):
- evm.TU.AsparagusV1_01.56.V1.1
- evm.TU.AsparagusV1_05.2451.V1.1
